EMBL GEMs Lentibacillus jeotgali Grbi: Coenzymes and prosthetic groups
Organism: Lentibacillus jeotgali Grbi
3 reactions and 2 genes.
The model file names no subsystems; reactions are grouped by the subsystem or pathway that their identifiers have in BiGG, VMH, KEGG or MetaCyc, so a group may be only a fragment of its pathway.

reaction | equation | compartment | EC | gene rule | PMID
Uroporphyrinogen methyltransferase | 2 S-Adenosyl-L-methionine + Uroporphyrinogen III => 2 S-Adenosyl-L-homocysteine + 2 H+ + Dihydrosirohydrochlorin | cytosol | 2.1.1.107 | WP_010531883.1 | -
Sirohydrochlorin dehydrogenase  NAD | NAD+ + Dihydrosirohydrochlorin => H+ + NADH + Sirohydrochlorin | cytosol | 1.3.1.76 | - | -
Sirohydrochlorin ferrochetalase | Fe2+ + Sirohydrochlorin => 2 H+ + Siroheme | cytosol | 4.99.1.4 | WP_010531884.1 | -

Genes: WP_010531884.1, WP_010531883.1